A KEGG organism pathway
Organism: Mucilaginibacter ginsenosidivorax (Prokaryotes > Bacteria > Bacteroidota > Mucilaginibacter)
Genes are placed on KEGG's reference pathway by orthology. The organism may not use every step.

Reactions:
Phenylacetic acid => Phenylacetyl-CoA. ATP + Phenylacetic acid + CoA <=> AMP + Diphosphate + Phenylacetyl-CoA (R02539, EC 6.2.1.30). Catalysed by phenylacetate-CoA ligase: FSB76_12395.
(3S)-3-Hydroxyadipyl-CoA => 3-Oxoadipyl-CoA. (3S)-3-Hydroxyadipyl-CoA + NAD+ <=> 3-Oxoadipyl-CoA + NADH + H+ (R06941, EC 1.1.1.157). Catalysed by 3-hydroxybutyryl-CoA dehydrogenase: FSB76_00120, FSB76_31935.
Phenylpyruvate <=> L-Phenylalanine. L-Phenylalanine + 2-Oxoglutarate <=> Phenylpyruvate + L-Glutamate (R00694, EC 2.6.1.1, 2.6.1.9). Catalysed by aspartate aminotransferase: FSB76_00685, FSB76_11845, FSB76_21485; histidinol-phosphate aminotransferase: FSB76_25795, hisC (FSB76_28920).
D-Phenylalanine => Phenylpyruvate. D-Phenylalanine + H2O + Quinone <=> Phenylpyruvate + Ammonia + Hydroquinone (R01374, EC 1.4.5.1). Catalysed by D-amino-acid dehydrogenase: FSB76_23325.
Phenylpyruvate => 2-Hydroxyphenylacetate. Phenylpyruvate + Oxygen <=> 2-Hydroxyphenylacetate + CO2 (R01372, EC 1.13.11.27). Catalysed by 4-hydroxyphenylpyruvate dioxygenase: hppD (FSB76_06610).
2-Phenylacetamide => Phenylacetic acid. 2-Phenylacetamide + H2O <=> Phenylacetic acid + Ammonia (R02540, EC 3.5.1.4). Catalysed by amidase: FSB76_21375.
L-Phenylalanine => 2-Phenylacetamide. L-Phenylalanine + Oxygen <=> 2-Phenylacetamide + CO2 (R00698, EC 1.11.1.21). Catalysed by catalase-peroxidase: katG (FSB76_23000).
Phenethylamine <=> Phenylacetaldehyde. Phenethylamine + Oxygen + H2O <=> Phenylacetaldehyde + Ammonia + Hydrogen peroxide (R02613, EC 1.4.3.4). Catalysed by monoamine oxidase: FSB76_25790.
L-Phenylalanine => L-Tyrosine. Tetrahydrobiopterin + L-Phenylalanine + Oxygen <=> Dihydrobiopterin + L-Tyrosine + H2O (R01795, EC 1.14.16.1). Catalysed by phenylalanine-4-hydroxylase: FSB76_21845.

Name of this pathway: Phenylalanine metabolism - Mucilaginibacter ginsenosidivorax
KEGG pathway mgk00360
Class: Metabolism > Amino acid metabolism
